Molybdopterin biosynthesis in Streptomyces glebosus

Class: Cofactor biosynthesis. Proteins placed by automatic annotation (unreviewed entries).

Member: molybdopterin molybdotransferase (EC 2.10.1.1). Genes: Sgleb_43750 (A0A640SZ61), Sgleb_34330 (A0A640SZA0)
  adenylyl-molybdopterin + molybdate = Mo-molybdopterin + AMP + H(+) [RHEA:35047]
Member: GTP 3',8-cyclase (EC 4.1.99.22). Genes: moaA (Sgleb_58160, A0A640T238)
  GTP + AH2 + S-adenosyl-L-methionine = (8S)-3',8-cyclo-7,8-dihydroguanosine 5'-triphosphate + 5'-deoxyadenosine + L-methionine + A + H(+) [RHEA:49576]
Member: cyclic pyranopterin monophosphate synthase (EC 4.6.1.17). Genes: moaC (Sgleb_43760, A0A640SY34)
  (8S)-3',8-cyclo-7,8-dihydroguanosine 5'-triphosphate = cyclic pyranopterin phosphate + diphosphate [RHEA:49580]
Other members. Genes: Sgleb_43770 (A0A640SZF2)
